699240.12 (emmamglass/PATHGENN): Tyrosine metabolism
Organism: Candidatus Lachnocurva vaginae
3 reactions and 3 genes.
The model file names no subsystems; reactions are grouped by the subsystem or pathway that their identifiers have in BiGG, VMH, KEGG or MetaCyc, so a group may be only a fragment of its pathway.
The model names genes by KEGG entries, such as cth:Cthe_0423. These are probably homologs, not this organism's own genes.

reaction | equation | compartment | EC | gene rule | PMID
rxn38318_c: 3,4-Dihydroxyphenylglycolaldehyde Reductase | 3,4-Dihydroxymandelaldehyde + NADH + H+ <-> 3,4-Dihydroxyphenylethyleneglycol + NAD | cytosol | 1.1.1.1 | cth:Cthe_0423 or pmic:NW74_00650 | -
rxn01203_c: rxn01203 | Pyruvate + 4-Oxobutanoate <-> 2,4-Dihydroxyhept-2-enedioate | cytosol | 4.1.2.- | mvz:myaer102_12110 | -
rxn00033_c: 4-Hydroxyphenylpyruvate:oxygen oxidoreductase (decarboxylating) | 2 p-hydroxyphenylpyruvate + O2 -> 2 4-Hydroxyphenylacetate + 2 CO2 | cytosol | 1.2.3.13 | - | -